A KEGG organism pathway
Organism: Novacetimonas hansenii (Prokaryotes > Bacteria > Alphaproteobacteria > Novacetimonas)
The steps and any description are KEGG's general ones. This genome's genes are matched to them by orthology.

Genes
* IFJ82_11760: TolC family outer membrane protein [K12340]
* IFJ82_15450: HlyD family type I secretion periplasmic adaptor subunit [K11003]
* IFJ82_15445: peptidase domain-containing ABC transporter [K11004]
* secD (IFJ82_11870): protein translocase subunit SecD [K12257]
* secF (IFJ82_11875): protein translocase subunit SecF [K03074]
* secE (IFJ82_03540): preprotein translocase subunit SecE [K03073]
* secG (IFJ82_07690): preprotein translocase subunit SecG [K03075]
* secY (IFJ82_05205): preprotein translocase subunit SecY [K03076]
* yajC (IFJ82_12640): preprotein translocase subunit YajC [K03210]
* yidC (IFJ82_12480): membrane protein insertase YidC [K03217]
* secA (IFJ82_03935): preprotein translocase subunit SecA [K03070; EC 7.4.2.8]
* ftsY (IFJ82_13200): signal recognition particle-docking protein FtsY [K03110]
* secB (IFJ82_12255): protein-export chaperone SecB [K03071]
* ffh (IFJ82_05815): signal recognition particle protein [K03106; EC 3.6.5.4]
* IFJ82_04445: twin-arginine translocase TatA/TatE family subunit [K03116]
* tatB (IFJ82_12830): twin-arginine translocase subunit TatB [K03117]
* tatC (IFJ82_12825): twin-arginine translocase subunit TatC [K03118]
* IFJ82_02025: lytic transglycosylase domain-containing protein [K03194]
* IFJ82_02035: TrbG/VirB9 family P-type conjugative transfer protein [K03204]
* virB10 (IFJ82_02040): type IV secretion system protein VirB10 [K03195]

The pathway described above: Bacterial secretion system - Novacetimonas hansenii
KEGG pathway kha03070
Class: Environmental Information Processing > Membrane transport
